Organism: Cucumis sativus
Source: MapMan bin assignment (MapMan store resource 536)

Genes assigned to this bin (1):
- csav3_2g009090

MapMan bin: Protein biosynthesis > ribosome biogenesis > small ribosomal subunit (SSU) > SSU processome > pre-40S ribosomal subunit nuclear assembly > UtpB module > assembly factor (UTP21)
Identifier: 17.1.3.2.1.3.2
Parent bin: Protein biosynthesis > ribosome biogenesis > small ribosomal subunit (SSU) > SSU processome > pre-40S ribosomal subunit nuclear assembly > UtpB module
